Cationic antimicrobial peptide (CAMP) resistance - Desulfobacca acetoxidans
KEGG pathway dao01503
Organism: Desulfobacca acetoxidans (Prokaryotes > Bacteria > Thermodesulfobacteriota > Desulfobacca)
Genes are placed on KEGG's reference pathway by orthology. The organism may not use every step.
Only part of this genome's gene assignments is listed here.
Class: Human Diseases > Drug resistance: antimicrobial

Cationic antimicrobial peptides (CAMPs) play an important role in host defense against microbial infection and are key components of the innate immune response. These are found among all classes of life ranging from prokaryotes to humans. In addition to the natural peptides, thousands of synthetic variants have been produced. CAMPs weaken the integrity of the bacterial inner and outer membranes and subsequently kill bacterial cells. On the other hand, bacteria have developed a number of mechanisms against CAMPs. These resistance mechanisms include decreased affinity to CAMPs by substitution of anionic cell surface constituents with cationic molecules; biosynthesis and crosslinking of cell envelope components; external trapping mechanisms that bind or neutralize the CAMPs by direct secretion of proteins, or the release of CAMPs binding molecules from the host cell surface; membrane efflux pumps; and production of peptidases.

Interactions and regulation (reference wiring, genes placed by orthology):
Desac_0320 [acrA] binds Desac_0321 [acrB].
The complex of Desac_0320 [acrA] + Desac_0321 [acrB] binds Desac_0157 [tolC]/Desac_2821 [tolC].
Desac_0945 [lpxA]/Desac_2715 [lpxA] activates KDO2-lipid A.

Genes:
Desac_0945: acyl-(acyl-carrier-protein)--UDP-N-acetylglucosamine O-acyltransferase [K00677; EC 2.3.1.129]
Desac_2715: Acyl-(acyl-carrier-protein)--UDP-N-acetylglucosamine O-acyltransferase [K00677; EC 2.3.1.129]
Desac_0565: cell wall hydrolase/autolysin [K01448; EC 3.5.1.28]
Desac_0320: efflux transporter, RND family, MFP subunit [K03585]
Desac_1034: protease Do [K04771; EC 3.4.21.107]
Desac_2040: peptidase S1 and S6 chymotrypsin/Hap [K04771; EC 3.4.21.107]
Desac_2864: glycosyl transferase family 2 [K10012; EC 2.4.2.53]
Desac_0157: outer membrane efflux protein [K12340]
Desac_2821: outer membrane efflux protein [K12340]
Desac_0321: acriflavin resistance protein [K18138]
